Methane metabolism - Cohnella candida
KEGG pathway coh00680
Organism: Cohnella candida (Prokaryotes > Bacteria > Bacilli > Cohnella)
The steps and any description are KEGG's general ones. This genome's genes are matched to them by orthology.
Class: Metabolism > Energy metabolism

Methane is metabolized principally by methanotrophs and methanogens in the global carbon cycle. Methanotrophs consume methane as the only source of carbon, while methanogens produce methane as a metabolic byproduct. Methylotrophs, which are microorganisms that can obtain energy for growth by oxidizing one-carbon compounds, such as methanol and methane, are situated between methanotrophs and methanogens. Methanogens can obtain energy for growth by converting a limited number of substrates to methane under anaerobic conditions. Three types of methanogenic pathways are known: CO2 to methane, methanol to methane, and acetate to methane. Methanogens use 2-mercaptoethanesulfonate (CoM; coenzyme M) as the terminal methyl carrier in methanogenesis and have four enzymes for CoM biosynthesis. Coenzyme B-Coenzyme M heterodisulfide reductase (Hdr), requiring for the final reaction steps of methanogenic pathway, is divided into two types: cytoplasmic HdrABC in most methanogens and membrane-bound HdrED in Methanosarcina species. In methanotrophs and methyltrophs methane is oxidized to form formaldehyde, which is at the diverging point for further oxidation to CO2 for energy source and assimilation for biosynthesis. There are three pathways that convert formaldehyde to C2 or C3 compounds: serine pathway, ribulose monophosphate pathway, and xylulose monophosphate pathway. The first two pathways are found in prokaryotes and the third is found in yeast. As a special case of methylotrophs, various amines can be used as carbon sources in trimethylamine metabolism.

## Serine biosynthesis, glycerate-3P => serine (module M00020, complete in this genome)
1) 3-Phospho-D-glycerate => 3-Phosphonooxypyruvate. 3-Phospho-D-glycerate + NAD+ <=> 3-Phosphonooxypyruvate + NADH + H+ (R01513, EC 1.1.1.95). Catalysed by D-3-phosphoglycerate dehydrogenase / 2-oxoglutarate reductase: EAV92_09375, EAV92_16165.
2) 3-Phosphonooxypyruvate => O-Phospho-L-serine. O-Phospho-L-serine + 2-Oxoglutarate <=> 3-Phosphonooxypyruvate + L-Glutamate (R04173, EC 2.6.1.52). Catalysed by phosphoserine aminotransferase: serC (EAV92_13730).
3) O-Phospho-L-serine => L-Serine. O-Phospho-L-serine + H2O <=> L-Serine + Orthophosphate (R00582, EC 3.1.3.3). Catalysed by phosphoserine phosphatase: EAV92_08475.

## Formaldehyde assimilation, ribulose monophosphate pathway (module M00345, partly present)
1) D-Ribulose 5-phosphate + Formaldehyde => D-arabino-Hex-3-ulose 6-phosphate. Reaction R05338. No gene is listed for this step.
2) D-arabino-Hex-3-ulose 6-phosphate => D-Fructose 6-phosphate. Reaction R05339. No gene is listed for this step.
3) D-Fructose 6-phosphate => D-Fructose 1,6-bisphosphate. ATP + D-Fructose 6-phosphate <=> ADP + D-Fructose 1,6-bisphosphate (R00756, EC 2.7.1.11). Catalysed by 6-phosphofructokinase 1: pfkA (EAV92_11590).
4) D-Fructose 1,6-bisphosphate <=> D-Glyceraldehyde 3-phosphate. D-Fructose 1,6-bisphosphate <=> Glycerone phosphate + D-Glyceraldehyde 3-phosphate (R01068, EC 4.1.2.13). Catalysed by fructose-bisphosphate aldolase, class I: EAV92_18885; fructose-bisphosphate aldolase, class II: EAV92_06175, fba (EAV92_20360).

## Further reactions
  Glycine => L-Serine. 5,10-Methylenetetrahydrofolate + Glycine + H2O <=> Tetrahydrofolate + L-Serine (R00945, EC 2.1.2.1). Catalysed by glycine hydroxymethyltransferase: EAV92_17660.
  2-Phospho-D-glycerate <=> Phosphoenolpyruvate. 2-Phospho-D-glycerate <=> Phosphoenolpyruvate + H2O (R00658, EC 4.2.1.11). Catalysed by enolase 1/2/3: EAV92_20675.
  Phosphoenolpyruvate => Oxaloacetate. Orthophosphate + Oxaloacetate <=> H2O + Phosphoenolpyruvate + CO2 (R00345, EC 4.1.1.31). Catalysed by phosphoenolpyruvate carboxylase: EAV92_16335.
  Oxaloacetate => (S)-Malate. (S)-Malate + NAD+ <=> Oxaloacetate + NADH + H+ (R00342, EC 1.1.1.37). Catalysed by malate dehydrogenase: mdh (EAV92_02055).
  Acetate <=> Acetyl phosphate. ATP + Acetate <=> ADP + Acetyl phosphate (R00315, EC 2.7.2.1). Catalysed by acetate kinase: EAV92_06885, EAV92_08925.
  Acetate <=> Acetyl-CoA. ATP + Acetate + CoA <=> AMP + Diphosphate + Acetyl-CoA (R00235, EC 6.2.1.1). Catalysed by acetyl-CoA synthetase: acsA (EAV92_04370).
  Phosphoenolpyruvate => (2R)-O-Phospho-3-sulfolactate. (2R)-O-Phospho-3-sulfolactate <=> Sulfite + Phosphoenolpyruvate (R07476, EC 4.4.1.19). Catalysed by phosphosulfolactate synthase: EAV92_09850.
  (2R)-3-Sulfolactate => 3-Sulfopyruvate. (2R)-3-Sulfolactate + NAD+ <=> 3-Sulfopyruvate + NADH + H+ (R07136, EC 1.1.1.37). Catalysed by malate dehydrogenase: mdh.
  D-Fructose 1,6-bisphosphate => D-Fructose 6-phosphate. D-Fructose 1,6-bisphosphate + H2O <=> D-Fructose 6-phosphate + Orthophosphate (R00762, EC 3.1.3.11). Catalysed by fructose-1,6-bisphosphatase II: glpX (EAV92_10105).
  L-Serine => 5,10-Methylenetetrahydromethanopterin. L-Serine + 5,6,7,8-Tetrahydromethanopterin <=> 5,10-Methylenetetrahydromethanopterin + Glycine + H2O (R09099, EC 2.1.2.1). Catalysed by glycine hydroxymethyltransferase: EAV92_17660.
  2-Phospho-D-glycerate <=> 3-Phospho-D-glycerate (R01518, EC 5.4.2.11, 5.4.2.12). Catalysed by 2,3-bisphosphoglycerate-independent phosphoglycerate mutase: EAV92_20670; 2,3-bisphosphoglycerate-dependent phosphoglycerate mutase: EAV92_09080.
  Acetyl-CoA => Pyruvate. 2 Reduced ferredoxin + Acetyl-CoA + CO2 + 2 H+ <=> 2 Oxidized ferredoxin + Pyruvate + CoA (R01196, EC 1.2.7.1). Catalysed by pyruvate ferredoxin oxidoreductase alpha subunit: EAV92_08205; pyruvate ferredoxin oxidoreductase gamma subunit: EAV92_08210.
  S-(Hydroxymethyl)glutathione => S-Formylglutathione. S-(Hydroxymethyl)glutathione + NAD+ <=> S-Formylglutathione + NADH + H+ (R06983, EC 1.1.1.284). Catalysed by S-(hydroxymethyl)glutathione dehydrogenase / alcohol dehydrogenase: EAV92_06490.

## Compounds on the reference map, across all species
CO2; Pyruvate; Acetyl-CoA; Acetate; Oxaloacetate; Glycine; Glyoxylate; Formate; L-Serine; Formaldehyde; Phosphoenolpyruvate; L-Tyrosine; D-Fructose 6-phosphate; Tetrahydrofolate; Glycerone phosphate; D-Glyceraldehyde 3-phosphate; Methanol; 5,10-Methylenetetrahydrofolate; (S)-Malate; Hydroxypyruvate; Glycerone; 3-Phospho-D-glycerate; D-Ribulose 5-phosphate; Methylamine; Acetyl phosphate; D-Xylulose 5-phosphate; CO; D-Glycerate; 2-Oxoadipate; D-Fructose 1,6-bisphosphate; Tyramine; Dimethylamine; Trimethylamine; Sulfoacetaldehyde; 2-Phospho-D-glycerate; Methanofuran; Coenzyme F420; Formylmethanofuran; O-Phospho-L-serine; S-Formylglutathione; N-Methyl-L-glutamate; Reduced coenzyme F420; Trimethylamine N-oxide; 5,6,7,8-Tetrahydromethanopterin; 5-Formyl-5,6,7,8-tetrahydromethanopterin; Methane; 3-Phosphonooxypyruvate; Coenzyme M; 2-(Methylthio)ethanesulfonate; 5,10-Methenyltetrahydromethanopterin; L-Malyl-CoA; 5,10-Methylenetetrahydromethanopterin; 5-Methyl-5,6,7,8-tetrahydromethanopterin; Coenzyme B; 5-Amino-6-(1-D-ribitylamino)uracil; Coenzyme M 7-mercaptoheptanoylthreonine-phosphate heterodisulfide; 3-Sulfopyruvate; D-arabino-Hex-3-ulose 6-phosphate; (2R)-O-Phospho-3-sulfolactate; (2R)-3-Sulfolactate; S-(Hydroxymethyl)glutathione; (R)-(Homo)2-citrate; 2-Oxopimelate; 2-Oxosuberate; 7-Oxoheptanoic acid; 7-Mercaptoheptanoic acid; 7-Mercaptoheptanoylthreonine; (-)-threo-Iso(homo)2-citrate; (R)-(Homo)3-citrate; (-)-threo-Iso(homo)3-citrate; 5-Methyl-H4SPT; Tetrahydrosarcinapterin; Coenzyme F420-3; Coenzyme F420-1; Coenzyme F420-0; 7,8-Didemethyl-8-hydroxy-5-deazariboflavin; (2S)-Lactyl-2-diphospho-5'-guanosine; (2S)-2-Phospholactate; cis-(Homo)2-aconitate; cis-(Homo)3-aconitate; gamma-Glutamyltyramine; (5-Formylfuran-3-yl)methyl phosphate; [5-(Aminomethyl)furan-3-yl]methyl phosphate; [5-(Aminomethyl)furan-3-yl]methyl diphosphate; (4-{4-[2-(gamma-L-Glutamylamino)ethyl]phenoxymethyl}furan-2-yl)methanamine; 5-Amino-5-(4-hydroxybenzyl)-6-(D-ribitylimino)-5,6-dihydrouracil; Dehydro coenzyme F420-0; Enolpyruvoyl-2-diphospho-5'-guanosine

## Modules complete in this genome
  Serine biosynthesis, glycerate-3P => serine (M00020)

## Related pathways
  Glycolysis / Gluconeogenesis; Pentose phosphate pathway; Glycine, serine and threonine metabolism; Lysine biosynthesis; Glyoxylate and dicarboxylate metabolism; Other carbon fixation pathways; Riboflavin metabolism; Folate biosynthesis; Nitrogen metabolism; Sulfur metabolism
